Glycerol degradation via glycerol kinase pathway in Phytoactinopolyspora halophila

Class: Polyol metabolism. Proteins placed by automatic annotation (unreviewed entries).

Sub-pathway: sn-glycerol 3-phosphate from glycerol
Step 1 of 1: glycerol kinase (EC 2.7.1.30). Genes: glpK (DPM12_01610, A0A329R2J0)
  glycerol + ATP = sn-glycerol 3-phosphate + ADP + H(+) [RHEA:21644]
